A KEGG organism pathway
Organism: Heyndrickxia coagulans 2-6 (Prokaryotes > Bacteria > Bacilli > Heyndrickxia)
Derived from the reference map by orthology, which does not show that the pathway is active here.

## Reaction sequence 1
1) Pyruvate => (S)-2-Acetolactate. (S)-2-Acetolactate + CO2 <=> 2 Pyruvate (R00226, EC 2.2.1.6). Catalysed by acetolactate synthase I/II/III large subunit: BCO26_2303, BCO26_2367; acetolactate synthase I/III small subunit: ilvH (BCO26_2366).
2) (S)-2-Acetolactate <=> 3-Hydroxy-3-methyl-2-oxobutanoic acid (R05071, EC 1.1.1.86). Catalysed by ketol-acid reductoisomerase: ilvC (BCO26_2365).
3) 3-Hydroxy-3-methyl-2-oxobutanoic acid <=> (R)-2,3-Dihydroxy-3-methylbutanoate. (R)-2,3-Dihydroxy-3-methylbutanoate + NADP+ <=> 3-Hydroxy-3-methyl-2-oxobutanoic acid + NADPH + H+ (R04440, EC 1.1.1.86). Catalysed by ketol-acid reductoisomerase: ilvC.
* Alternative to steps 2-3: (S)-2-Acetolactate => (R)-2,3-Dihydroxy-3-methylbutanoate. (R)-2,3-Dihydroxy-3-methylbutanoate + NADP+ <=> (S)-2-Acetolactate + NADPH + H+ (R04439, EC 1.1.1.86). Catalysed by ketol-acid reductoisomerase: ilvC.
4) (R)-2,3-Dihydroxy-3-methylbutanoate => 3-Methyl-2-oxobutanoic acid. (R)-2,3-Dihydroxy-3-methylbutanoate <=> 3-Methyl-2-oxobutanoic acid + H2O (R04441, EC 4.2.1.9). Catalysed by dihydroxy-acid dehydratase: ilvD (BCO26_2368).
5) 3-Methyl-2-oxobutanoic acid => L-Valine. L-Valine + 2-Oxoglutarate <=> 3-Methyl-2-oxobutanoic acid + L-Glutamate (R01214, EC 2.6.1.42). Catalysed by branched-chain amino acid aminotransferase: ybgE (BCO26_2887).
6) New starting compound: 2-Oxobutanoate => (S)-2-Aceto-2-hydroxybutanoate. Pyruvate + 2-Oxobutanoate <=> (S)-2-Aceto-2-hydroxybutanoate + CO2 (R08648, EC 2.2.1.6). Catalysed by acetolactate synthase I/II/III large subunit: BCO26_2303, BCO26_2367; acetolactate synthase I/III small subunit: ilvH.
7) (S)-2-Aceto-2-hydroxybutanoate <=> (R)-3-Hydroxy-3-methyl-2-oxopentanoate (R05069, EC 1.1.1.86). Catalysed by ketol-acid reductoisomerase: ilvC.
8) (R)-3-Hydroxy-3-methyl-2-oxopentanoate <=> (R)-2,3-Dihydroxy-3-methylpentanoate. (R)-2,3-Dihydroxy-3-methylpentanoate + NADP+ <=> (R)-3-Hydroxy-3-methyl-2-oxopentanoate + NADPH + H+ (R05068, EC 1.1.1.86). Catalysed by ketol-acid reductoisomerase: ilvC.
9) (R)-2,3-Dihydroxy-3-methylpentanoate => (S)-3-Methyl-2-oxopentanoic acid. (R)-2,3-Dihydroxy-3-methylpentanoate <=> (S)-3-Methyl-2-oxopentanoic acid + H2O (R05070, EC 4.2.1.9). Catalysed by dihydroxy-acid dehydratase: ilvD.
10) (S)-3-Methyl-2-oxopentanoic acid => L-Isoleucine. L-Isoleucine + 2-Oxoglutarate <=> (S)-3-Methyl-2-oxopentanoic acid + L-Glutamate (R02199, EC 2.6.1.42). Catalysed by branched-chain amino acid aminotransferase: ybgE.

## Reaction sequence 2
1) 3-Methyl-2-oxobutanoic acid + Acetyl-CoA => alpha-Isopropylmalate. alpha-Isopropylmalate + CoA <=> Acetyl-CoA + 3-Methyl-2-oxobutanoic acid + H2O (R01213, EC 2.3.3.13). Catalysed by 2-isopropylmalate synthase: leuA (BCO26_2364).
2) alpha-Isopropylmalate <=> (2R,3S)-3-Isopropylmalate. alpha-Isopropylmalate <=> 2-Isopropylmaleate + H2O (R03968, EC 4.2.1.33). Catalysed by 3-isopropylmalate/(R)-2-methylmalate dehydratase large subunit: BCO26_2362; 3-isopropylmalate/(R)-2-methylmalate dehydratase small subunit: leuD (BCO26_2361). Then: (2R,3S)-3-Isopropylmalate <=> 2-Isopropylmaleate + H2O (R04001, EC 4.2.1.33). Catalysed by 3-isopropylmalate/(R)-2-methylmalate dehydratase large subunit: BCO26_2362; 3-isopropylmalate/(R)-2-methylmalate dehydratase small subunit: leuD.
3) (2R,3S)-3-Isopropylmalate => 4-Methyl-2-oxopentanoate. (2R,3S)-3-Isopropylmalate + NAD+ <=> (2S)-2-Isopropyl-3-oxosuccinate + NADH + H+ (R04426, EC 1.1.1.85). Catalysed by 3-isopropylmalate dehydrogenase: BCO26_2363. Then: 4-Methyl-2-oxopentanoate + CO2 <=> (2S)-2-Isopropyl-3-oxosuccinate (R01652). Non-enzymatic.

## Reaction sequence 3 (genes listed for only part of it)
1) Pyruvate => (R)-2-Methylmalate. Reaction R07399. No gene is listed for this step.
2) (R)-2-Methylmalate => 2-Methylmaleate. (R)-2-Methylmalate <=> 2-Methylmaleate + H2O (R03896, EC 4.2.1.35). Catalysed by 3-isopropylmalate/(R)-2-methylmalate dehydratase large subunit: BCO26_2362; 3-isopropylmalate/(R)-2-methylmalate dehydratase small subunit: leuD.
3) 2-Methylmaleate => D-erythro-3-Methylmalate. 2-Methylmaleate + H2O <=> D-erythro-3-Methylmalate (R03898, EC 4.2.1.35). Catalysed by 3-isopropylmalate/(R)-2-methylmalate dehydratase large subunit: BCO26_2362; 3-isopropylmalate/(R)-2-methylmalate dehydratase small subunit: leuD.
4) D-erythro-3-Methylmalate => 2-Oxobutanoate. 2-Oxobutanoate + CO2 + NADH + H+ <=> D-erythro-3-Methylmalate + NAD+ (R00994, EC 1.1.1.85). Catalysed by 3-isopropylmalate dehydrogenase: BCO26_2363.

## Further reactions
* L-Threonine => 2-Oxobutanoate. L-Threonine <=> 2-Oxobutanoate + Ammonia (R00996, EC 4.3.1.19). Catalysed by threonine dehydratase: BCO26_2360.
* 3-Methyl-2-oxobutanoic acid => L-Valine. L-Valine + H2O + NAD+ <=> 3-Methyl-2-oxobutanoic acid + Ammonia + NADH + H+ (R01434, EC 1.4.1.9). Catalysed by leucine dehydrogenase: BCO26_1641.
* (S)-3-Methyl-2-oxopentanoic acid => L-Isoleucine. L-Isoleucine + NAD+ + H2O <=> (S)-3-Methyl-2-oxopentanoic acid + Ammonia + NADH + H+ (R02196, EC 1.4.1.9). Catalysed by leucine dehydrogenase: BCO26_1641.
* L-Leucine <=> 4-Methyl-2-oxopentanoate. L-Leucine + H2O + NAD+ <=> 4-Methyl-2-oxopentanoate + Ammonia + NADH + H+ (R01088, EC 1.4.1.9). Catalysed by leucine dehydrogenase: BCO26_1641.
* L-Leucine <=> 4-Methyl-2-oxopentanoate. L-Leucine + 2-Oxoglutarate <=> 4-Methyl-2-oxopentanoate + L-Glutamate (R01090, EC 2.6.1.42). Catalysed by branched-chain amino acid aminotransferase: ybgE.

This pathway is Valine, leucine and isoleucine biosynthesis - Heyndrickxia coagulans 2-6.
KEGG pathway bck00290
Class: Metabolism > Amino acid metabolism

## Modules complete in this genome
* Valine/isoleucine biosynthesis, pyruvate => valine / 2-oxobutanoate => isoleucine (M00019)
* Isoleucine biosynthesis, threonine => 2-oxobutanoate => isoleucine (M00570)
* Leucine biosynthesis, 2-oxoisovalerate => 2-oxoisocaproate (M00432)
